Protein homeostasis > ubiquitin-proteasome system > ubiquitin-fold protein conjugation > Cullin-based ubiquitylation complexes > CUL3-BTB E3 ubiquitin ligase complexes > BTB/POZ substrate adaptor activities > substrate adaptor (NCL/NCH)
Trifolium pratense, MapMan bin assignment (PLAZA 5.0)

Identifier: 19.2.2.8.2.2.9
Parent bin: Protein homeostasis > ubiquitin-proteasome system > ubiquitin-fold protein conjugation > Cullin-based ubiquitylation complexes > CUL3-BTB E3 ubiquitin ligase complexes > BTB/POZ substrate adaptor activities

Genes assigned to this bin (1):
- TPR.G20951
